Biosynthesis of siderophore group nonribosomal peptides in Verticillium albo-atrum (strain VaMs.102 / ATCC MYA-4576 / FGSC 10136)
Subsystem of Path2Models BMID000000142552, a genome-scale metabolic model of Verticillium albo-atrum (strain VaMs.102 / ATCC MYA-4576 / FGSC 10136). It holds 2 reactions and 1 gene.
The model assigns no subsystems; reactions are grouped by the KEGG pathway of their KEGG reaction, so a group may be only a fragment of its pathway. Arrows are two-way because the pipeline did not curate directions.

- pyruvate + salicylate <=> isochorismate(2-) in the intracellular. isochorismate pyruvate-lyase (salicylate-forming) (EC 4.2.99.21), encoded by VDBG_09508. KEGG R06602.
- chorismate(2-) <=> isochorismate(2-) in the intracellular. chorismate hydroxymutase (EC 5.4.4.2, 5.4.99.6), encoded by VDBG_09508. KEGG R01717.